Myo-inositol degradation into D-glucuronate in Diaporthe helianthi

Class: Polyol metabolism. Proteins placed by automatic annotation (unreviewed entries).

Sub-pathway: D-glucuronate from myo-inositol
Step 1 of 1: inositol oxygenase (EC 1.13.99.1). Genes: DHEL01_v205896 (A0A2P5HZK7)
  myo-inositol + O2 = D-glucuronate + H2O + H(+) [RHEA:23696]
